# beta-Lactam resistance - Burkholderia gladioli ATCC 10248
KEGG pathway bgo01501
Organism: Burkholderia gladioli ATCC 10248 (Prokaryotes > Bacteria > Betaproteobacteria > Burkholderia)
Projected from a reference pathway through KEGG orthologs, so not all of it need apply to this organism.
Class: Human Diseases > Drug resistance: antimicrobial

Interactions and regulation (reference wiring, genes placed by orthology):
* UDPMurNAc(oyl-L-Ala-D-gamma-Glu-L-Lys-D-Ala-D-Ala) inhibits BM43_6414 [ampR].
* BM43_6414 [ampR] represses expression of ampC.
* BM43_4479 [ompU] activates beta-Lactam antibiotics.
* beta-Lactam antibiotics inhibits mrcA group (mrcA, BM43_3743 [mrcA], BM43_6684 [mrcA], BM43_1735 [mrcA]), mrdB, BM43_4703 [ftsI]/BM43_4548 [ftsI]/BM43_1884 [ftsI] and the complex of acrB group (acrB, BM43_5475 [acrB], BM43_804 [acrB], BM43_4061 [acrB], BM43_7241 [acrB], BM43_4124 [acrB]) + mepA group (mepA, BM43_5476 [acrA], BM43_7121 [acrA], BM43_4062 [acrA], BM43_5135 [acrA]) + oprM/BM43_5322 [tolC].
* beta-Lactam antibiotics indirectly activates BM43_1323 [ampG] and oppA3 group (oppA3, BM43_6340 [oppB], BM43_6341 [oppC], BM43_6342 [oppD], BM43_6343 [oppF]).
* beta-Lactam antibiotics activates BM43_3974 [blaR1].
* BM43_3974 [blaR1] inhibits BM43_3973 [blaI].
* BM43_3973 [blaI] represses expression of bla/BM43_2788 [penP].
* oppA3 group indirectly activates BM43_2439 [nagZ].
* BM43_2439 [nagZ] indirectly inhibits BM43_3973 [blaI].
* BM43_1323 [ampG] indirectly activates BM43_2439 [nagZ].
* BM43_2439 [nagZ] indirectly inhibits BM43_6414 [ampR].
* ampC inhibits beta-Lactam antibiotics.
* bla/BM43_2788 [penP] inhibits beta-Lactam antibiotics.

Genes:
* BM43_4479: gram-negative porin family protein [K08720]
* BM43_1323: major Facilitator Superfamily protein [K08218]
* BM43_2439: hypothetical protein [K01207; EC 3.2.1.52]
* BM43_6414: bacterial regulatory helix-turn-helix, lysR family protein [K17850]
* ampC (BM43_6413): beta-lactamase [K01467; EC 3.5.2.6]
* oppA3 (BM43_6339): periplasmic oligopeptide-binding protein [K15580]
* BM43_6340: binding--dependent transport system inner membrane component family protein [K15581]
* BM43_6341: binding--dependent transport system inner membrane component family protein [K15582]
* BM43_6342: hypothetical protein [K15583]
* BM43_6343: hypothetical protein [K10823]
* BM43_3974: D-alanyl-D-alanine carboxypeptidase family protein [K02172]
* BM43_3973: penicillinase repressor family protein [K02171]
* bla (BM43_4871): beta-lactamase [K17836; EC 3.5.2.6]
* bla (BM43_3975): beta-lactamase [K17836; EC 3.5.2.6]
* BM43_2788: beta-lactamase family protein [K17836; EC 3.5.2.6]
* BM43_5476: efflux transporter, RND family, MFP subunit [K03585]
* BM43_7121: efflux transporter, RND family, MFP subunit [K03585]
* mepA (BM43_805): multidrug/solvent efflux pump periplasmic linker protein mepA [K03585]
* BM43_4062: efflux transporter, RND family, MFP subunit [K03585]
* mepA (BM43_7240): multidrug/solvent efflux pump periplasmic linker protein mepA [K03585]
* mepA (BM43_4125): multidrug/solvent efflux pump periplasmic linker protein mepA [K03585]
* BM43_5135: efflux transporter, RND family, MFP subunit [K03585]
* BM43_5475: RND transporter, hydrophobe/amphiphile efflux-1 family protein [K18138]
* acrB (BM43_7122): acriflavine resistance protein B [K18138]
* BM43_804: RND transporter, hydrophobe/amphiphile efflux-1 family protein [K18138]
* BM43_4061: acrB/AcrD/AcrF family protein [K18138]
* BM43_7241: RND transporter, hydrophobe/amphiphile efflux-1 family protein [K18138]
* BM43_4124: RND transporter, hydrophobe/amphiphile efflux-1 family protein [K18138]
* oprM (BM43_803): outer membrane protein oprM [K18139]
* oprM (BM43_7242): outer membrane protein oprM [K18139]
* oprM (BM43_1839): outer membrane protein oprM [K18139]
* oprM (BM43_4123): outer membrane protein oprM [K18139]
* BM43_7119: HAMP domain protein [K18143; EC 2.7.13.3]
* BM43_7120: hypothetical protein [K18144]
* BM43_5322: outer membrane efflux family protein [K12340]
* BM43_3743: penicillin-binding, 1A family protein [K05366; EC 2.4.99.28, 3.4.16.4]
* mrcA (BM43_4560): mrcA, penicillin-binding 1 (Peptidoglycan synthetase) transmembrane protein [K05366; EC 2.4.99.28, 3.4.16.4]
* BM43_6684: penicillin binding transpeptidase domain protein [K05366; EC 2.4.99.28, 3.4.16.4]
* BM43_1735: penicillin-binding, 1A family protein [K05366; EC 2.4.99.28, 3.4.16.4]
* mrdB (BM43_1336): rod shape-determining protein RodA [K05515; EC 3.4.16.4]
* BM43_4703: penicillin binding transpeptidase domain protein [K03587; EC 3.4.16.4]
* BM43_4548: penicillin binding transpeptidase domain protein [K03587; EC 3.4.16.4]
* BM43_1884: penicillin binding transpeptidase domain protein [K03587; EC 3.4.16.4]

Modules complete in this genome:
* beta-Lactam resistance, Bla system (M00627)
